One subsystem of EMBL GEMs Pseudarthrobacter chlorophenolicus A6, a genome-scale metabolic model of Pseudarthrobacter chlorophenolicus A6: 5 reactions and 4 genes.
The model file names no subsystems; reactions are grouped by the subsystem or pathway that their identifiers have in BiGG, VMH, KEGG or MetaCyc, so a group may be only a fragment of its pathway.

reaction | equation | compartment | EC | gene rule | PMID
FMNH2 dependent monooxygenase | Reduced FMN + O2 + Taurine -> Aminoacetaldehyde + FMN + H+ + H2O + Sulfite | cytosol | - | WP_085931262.1 | -
Aminoacetaldehyde oxidation | Aminoacetaldehyde + H2O + NAD+ -> Glycine + 2 H+ + NADH | cytosol | - | WP_015937949.1 | -
Sulfite reductase (NADPH2) | 5 H+ + 3 NADPH + Sulfite -> 3 H2O + Hydrogen sulfide + 3 NADP+ | cytosol | 1.8.1.2 | - | -
MSHAMID | H2O + Bimane conjugated mycothiol (mtb) -> 1D-myo-inositol 2-deoxy-D-glucopyranoside + Acetyl-cystine-bimane | cytosol | - | WP_015936455.1 | -
Mycothiol synthase | Acetyl-CoA + Cys-1D-myo-inositol 2-deoxy-D-glucopyranoside -> CoA + Mycothiol (reduced) | cytosol | - | WP_015937886.1 | -

Subsystem: Sulfur metabolism